# Taurine and hypotaurine metabolism - Borrelia anserina
KEGG pathway bane00430
Organism: Borrelia anserina (Prokaryotes > Bacteria > Spirochaetota > Borrelia)
The steps and any description are KEGG's general ones. This genome's genes are matched to them by orthology.
Class: Metabolism > Metabolism of other amino acids

Phosphate acetyltransferase-acetate kinase pathway, acetyl-CoA => acetate (module M00579, complete in this genome):
1. Acetyl-CoA <=> Acetyl phosphate. Acetyl-CoA + Orthophosphate <=> CoA + Acetyl phosphate (R00230, EC 2.3.1.8). Catalysed by phosphate acetyltransferase: N187_02885.
2. Acetyl phosphate <=> Acetate. ATP + Acetate <=> ADP + Acetyl phosphate (R00315, EC 2.7.2.1). Catalysed by acetate kinase: N187_03065.

Modules complete in this genome:
Phosphate acetyltransferase-acetate kinase pathway, acetyl-CoA => acetate (M00579)
